Organism: Bartonella birtlesii LL-WM9. Proteins placed by automatic annotation (unreviewed entries).

Sub-pathway: AMP from ADP
Step 1 of 1: adenylate kinase (EC 2.7.4.3). Genes: adk (ME7_00591, J0PW27)
  AMP + ATP = 2 ADP [RHEA:12973]

Pathway: AMP biosynthesis via salvage pathway (purine metabolism) in Bartonella birtlesii LL-WM9.
